Pathway: Benzoate degradation - Pontibacter sp. SGAir0037
KEGG pathway pont00362
Organism: Pontibacter sp. SGAir0037 (Prokaryotes > Bacteria > Bacteroidota > Pontibacter)
Projected from a reference pathway through KEGG orthologs, so not all of it need apply to this organism.
Only part of this genome's gene assignments is listed here.
Class: Metabolism > Xenobiotics biodegradation and metabolism

Reactions:
* Cyclohexane-1-carboxylate => trans-4-Hydroxycyclohexanecarboxylate. Cyclohexane-1-carboxylate + 2 Reduced ferredoxin + Oxygen + 2 H+ <=> trans-4-Hydroxycyclohexanecarboxylate + 2 Oxidized ferredoxin + H2O (R13327, EC 1.14.15.40). Catalysed by ferredoxin, 2Fe-2S: C1N53_15915.
* Acetoacetyl-CoA => Acetyl-CoA. 2 Acetyl-CoA <=> CoA + Acetoacetyl-CoA (R00238, EC 2.3.1.9). Catalysed by acetyl-CoA C-acetyltransferase: C1N53_03050.
